Carbohydrate-active enzymes of one genome, by CAZy family (locus or protein name [GenBank protein]).
Glycoside Hydrolases (GH) in 28 proteins; GlycosylTransferases (GT) in 36 proteins; Carbohydrate Esterases (CE) in 3 proteins; Carbohydrate-Binding Modules (CBM) in 12 proteins

GH1
  FOC72_02295 (LacG) [QKQ43403.1]
  FOC72_04765 [QKQ43869.1]
  FOC72_08245 (AscB) [QKQ44543.1]
  FOC72_08305 [QKQ44555.1]
GH3
  FOC72_05135 [QKQ43942.1]
GH8
  FOC72_09205 [QKQ44730.1]
GH13
  FOC72_02045 (TreC) [QKQ43353.1]
  FOC72_05335 [QKQ43980.1]
GH20
  FOC72_04790 [QKQ43874.1]
GH23
  FOC72_04720 [QKQ43860.1]
GH25
  FOC72_06055 [QKQ44121.1]
  FOC72_03045 [QKQ43545.1]
GH32
  FOC72_07980 [QKQ44491.1]
GH35
  FOC72_08775 [QKQ44647.1]
  FOC72_09935 [QKQ44856.1]
GH36
  FOC72_08150 [QKQ44524.1]
GH70
  FOC72_07190 [QKQ44341.1]
GH73
  FOC72_10725 [QKQ44984.1]
  FOC72_04990 [QKQ43913.1]
GH77
  FOC72_10885 (MalQ) [QKQ45013.1]
GHnc
  FOC72_09295 [QKQ44746.1]
GT1
  FOC72_03940 [QKQ43717.1]
GT2
  FOC72_06075 [QKQ44125.1]
  FOC72_08755 [QKQ44643.1]
  FOC72_09210 [QKQ44731.1]
  FOC72_08120 [QKQ44518.1]
  FOC72_03080 [QKQ43551.1]
  FOC72_03930 [QKQ43715.1]
  FOC72_03085 [QKQ43552.1]
  FOC72_03120 [QKQ43559.1]
  FOC72_11110 [QKQ45170.1]
  FOC72_11115 [QKQ45055.1]
  FOC72_03075 [QKQ43550.1]
GT2+GT4
  FOC72_03100 [QKQ43555.1]
GT4
  FOC72_06160 (GtfA) [QKQ44142.1]
  FOC72_03115 [QKQ43558.1]
  FOC72_02810 [QKQ43499.1]
  FOC72_03110 [QKQ43557.1]
  FOC72_02815 [QKQ43500.1]
  FOC72_05345 [QKQ43982.1]
GT5
  FOC72_06455 (GlgA) [QKQ44198.1]
GT8
  FOC72_06155 (GtfB) [QKQ44141.1]
  FOC72_06760 (fragment) [QKQ44256.1]
GT8+GT8+GT101
  FOC72_06195 [QKQ44149.1]
GT28
  FOC72_07015 [QKQ44306.1]
GT35
  FOC72_06450 [QKQ44197.1]
  FOC72_10890 (GlgP) [QKQ45014.1]
GT51
  FOC72_01475 [QKQ43260.1]
  FOC72_11155 [QKQ45063.1]
  FOC72_09240 [QKQ44737.1]
GT113
  FOC72_06190 [QKQ44148.1]
GT119
  FOC72_03055 [QKQ43547.1]
  FOC72_05980 [QKQ44106.1]
GT131
  FOC72_11125 [QKQ45057.1]
GTnc
  FOC72_03095 [QKQ43554.1]
CE4
  FOC72_05600 [QKQ44032.1]
CE7
  FOC72_09840 [QKQ44838.1]
CE9
  FOC72_01315 (NagA) [QKQ43231.1]
CBM34+GH13
  FOC72_03380 [QKQ43609.1]
CBM41+CBM41+CBM48+GH13
  FOC72_07990 [QKQ44493.1]
CBM41+CBM48+GH13
  FOC72_03255 (PulA) [QKQ43586.1]
CBM48+GH13
  FOC72_06470 (GlgB) [QKQ44201.1]
CBM50
  FOC72_08650 [QKQ44622.1]
  FOC72_09730 [QKQ44816.1]
CBM50+GHnc
  FOC72_10425 (fragment) [QKQ44927.1]
CBM66+GH32+CBM66
  FOC72_00680 [QKQ43113.1]
CBM68+CBM48+GH13
  FOC72_10875 (PulA) [QKQ45011.1]

Name of this entry: Streptococcus sanguinis FDAARGOS_770.